Pathway: Galactose metabolism - Hyphococcus formosus
KEGG pathway hfo00052
Organism: Hyphococcus formosus (Prokaryotes > Bacteria > Alphaproteobacteria > Hyphococcus)
Genes are placed on KEGG's reference pathway by orthology. The organism may not use every step.
Only part of this genome's gene assignments is listed here.
Class: Metabolism > Carbohydrate metabolism

## Reactions
- UDP-alpha-D-galactose <=> UDP-glucose. UDP-glucose <=> UDP-alpha-D-galactose (R00291, EC 5.1.3.2). Catalysed by UDP-glucose 4-epimerase: galE (ABFZ83_00010), galE (ABFZ83_09875).
- alpha-D-Glucose <=> alpha-D-Glucose 6-phosphate. ATP + alpha-D-Glucose <=> ADP + alpha-D-Glucose 6-phosphate (R01786, EC 2.7.1.2). Catalysed by glucokinase: glk (ABFZ83_07645).
- D-Glucose 1-phosphate <=> UDP-glucose. UTP + D-Glucose 1-phosphate <=> Diphosphate + UDP-glucose (R00289, EC 2.7.7.9). Catalysed by UTP--glucose-1-phosphate uridylyltransferase: galU (ABFZ83_03765).
